Tricarboxylic acid cycle in Enteractinococcus coprophilus

Class: Carbohydrate metabolism. Proteins placed by automatic annotation (unreviewed entries).

Sub-pathway: succinyl-CoA from 2-oxoglutarate (dehydrogenase route)
Step 1 of 1: dihydrolipoyllysine-residue succinyltransferase (EC 2.3.1.61); oxoglutarate dehydrogenase (succinyl-transferring) (EC 1.2.4.2). Genes: FB556_2339 (A0A542ZZT9)
  N(6)-[(R)-dihydrolipoyl]-L-lysyl-[protein] + succinyl-CoA = N(6)-[(R)-S(8)-succinyldihydrolipoyl]-L-lysyl-[protein] + CoA [RHEA:15213]
  N(6)-[(R)-lipoyl]-L-lysyl-[protein] + 2-oxoglutarate + H(+) = N(6)-[(R)-S(8)-succinyldihydrolipoyl]-L-lysyl-[protein] + CO2 [RHEA:12188]

Sub-pathway: succinate from succinyl-CoA (ligase route)
Step 1 of 1: succinate--CoA ligase (ADP-forming) (EC 6.2.1.5); succinate--CoA ligase (GDP-forming) (EC 6.2.1.4). Genes: sucD (FB556_1856, A0A543AFM3), sucC (FB556_1857, A0A543AFN7)
  succinate + ATP + CoA = succinyl-CoA + ADP + phosphate [RHEA:17661]
  GTP + succinate + CoA = succinyl-CoA + GDP + phosphate [RHEA:22120]

Sub-pathway: fumarate from succinate (eukaryal route)
Step 1 of 1: succinate dehydrogenase (EC 1.3.5.1). Genes: FB556_1813 (A0A543AFH9)
  a quinone + succinate = fumarate + a quinol [RHEA:40523]

Sub-pathway: (S)-malate from fumarate
Step 1 of 1: fumarate hydratase (EC 4.2.1.2). Genes: fumC (FB556_1776, A0A543AFG1)
  (S)-malate = fumarate + H2O [RHEA:12460]

Sub-pathway: oxaloacetate from (S)-malate (quinone route)
Step 1 of 1: malate dehydrogenase (quinone) (EC 1.1.5.4). Genes: mqo (FB556_1016, A0A543AIG4)
  (S)-malate + a quinone = a quinol + oxaloacetate [RHEA:46012]

Sub-pathway: isocitrate from oxaloacetate
Step 1 of 2: citrate synthase (unknown stereospecificity) (EC 2.3.3.16); citrate (Si)-synthase (EC 2.3.3.1). Genes: FB556_2454 (A0A543A054), FB556_1953 (A0A543AFY8)
  oxaloacetate + acetyl-CoA + H2O = citrate + CoA + H(+) [RHEA:16845]
Step 2 of 2: aconitate hydratase (EC 4.2.1.3). Genes: FB556_1453 (A0A543AJM0)
  citrate = D-threo-isocitrate [RHEA:10336]
